RNA processing > RNA modification > tRNA methylation > TRM11-TRM112 tRNA guanosine-methyltransferase complex
Helianthus annuus, MapMan bin assignment (PLAZA 5.0)

Identifier: 16.5.7.5
Parent bin: RNA processing > RNA modification > tRNA methylation
Child terms with annotated genes: RNA processing > RNA modification > tRNA methylation > TRM11-TRM112 tRNA guanosine-methyltransferase complex > component TRM11 (1); RNA processing > RNA modification > tRNA methylation > TRM11-TRM112 tRNA guanosine-methyltransferase complex > component TRM112 (3)

RNA processing > RNA modification > tRNA methylation > TRM11-TRM112 tRNA guanosine-methyltransferase complex > component TRM11 (1):
HanXRQChr03g0065771

RNA processing > RNA modification > tRNA methylation > TRM11-TRM112 tRNA guanosine-methyltransferase complex > component TRM112 (3):
HanXRQChr03g0069311, HanXRQChr04g0126451, HanXRQChr07g0194691
